A KEGG organism pathway
Organism: Dinoponera quadriceps (Eukaryotes > Animals > Insects > Hymenoptera)
Projected from a reference pathway through KEGG orthologs, so not all of it need apply to this organism.

## Genes
* FucT6 (106742315): alpha-(1,6)-fucosyltransferase [K00717; EC 2.4.1.68]
* 106747923: carbohydrate sulfotransferase 5-like isoform X1 [K09671; EC 2.8.2.-]

Name of this pathway: Glycosaminoglycan biosynthesis - keratan sulfate - Dinoponera quadriceps
KEGG pathway dqu00533
Class: Metabolism > Glycan biosynthesis and metabolism

Keratan sulfate (KS) is a glycosaminoglycan with the basic disaccharide unit of N-acetyllactosamine, Gal(b1-4)GlcNAc(b1-3), with sulfate esters at C-6 of GlcNAc and Gal residues. There are two types of KS distinguished by the protein linkage: type I for N-linked via the N-glycan core structure and type II for O-linked via the O-glycan core 2 structure.
